Alanine, aspartate and glutamate metabolism - Lates calcarifer (barramundi perch)
KEGG pathway lcf00250
Organism: Lates calcarifer (barramundi perch) (Eukaryotes > Animals > Fishes > other Teleostei)
Derived from the reference map by orthology, which does not show that the pathway is active here.
Class: Metabolism > Amino acid metabolism

[GABA (gamma-Aminobutyrate) shunt (module M00027, complete in this genome)]
1) L-Glutamate => 4-Aminobutanoate. L-Glutamate <=> 4-Aminobutanoate + CO2 (R00261, EC 4.1.1.15). Catalysed by glutamate decarboxylase: 108883876, 108888682, gad2 (108900026), gad3 (108896749).
2) 4-Aminobutanoate <=> Succinate semialdehyde. 4-Aminobutanoate + 2-Oxoglutarate <=> Succinate semialdehyde + L-Glutamate (R01648, EC 2.6.1.19). Catalysed by 4-aminobutyrate aminotransferase / (S)-3-amino-2-methylpropionate transaminase: abat (108898469).
3) Succinate semialdehyde => Succinate. Succinate semialdehyde + NAD+ + H2O <=> Succinate + NADH + H+ (R00713, EC 1.2.1.24). Catalysed by succinate-semialdehyde dehydrogenase: aldh5a1 (108881854), 108892704.

[Further reactions]
  L-Glutamate <=> Ammonia + 2-Oxoglutarate. L-Glutamate + NAD+ + H2O <=> 2-Oxoglutarate + Ammonia + NADH + H+ (R00243, EC 1.4.1.3). Catalysed by glutamate dehydrogenase (NAD(P)+): glud1b (108882815), 108895691.
  L-Glutamate <=> Ammonia + 2-Oxoglutarate. L-Glutamate + NADP+ + H2O <=> 2-Oxoglutarate + Ammonia + NADPH + H+ (R00248, EC 1.4.1.3). Catalysed by glutamate dehydrogenase (NAD(P)+): glud1b, 108895691.
  L-Glutamate => L-Glutamine. ATP + L-Glutamate + Ammonia <=> ADP + Orthophosphate + L-Glutamine (R00253, EC 6.3.1.2). Catalysed by glutamine synthetase: glulb (108878988), glula (108883450), 108894431, 108896581.
  L-Glutamine => Ammonia + L-Glutamate. L-Glutamine + H2O <=> L-Glutamate + Ammonia (R00256, EC 3.5.1.2, 6.3.5.5). Catalysed by glutaminase: gls2b (108902124), glsb (108897179), glsl (108893626), gls2a (108900212), 108873076; carbamoyl-phosphate synthase / aspartate carbamoyltransferase / dihydroorotase: cad (108890455).
  Ammonia => Carbamoyl phosphate. 2 ATP + Ammonia + CO2 + H2O <=> 2 ADP + Orthophosphate + Carbamoyl phosphate (R00149, EC 6.3.4.16). Catalysed by carbamoyl-phosphate synthase (ammonia): cps1 (108892757).
  L-Glutamine => Carbamoyl phosphate. 2 ATP + L-Glutamine + HCO3- + H2O <=> 2 ADP + Orthophosphate + L-Glutamate + Carbamoyl phosphate (R00575, EC 6.3.5.5). Catalysed by carbamoyl-phosphate synthase / aspartate carbamoyltransferase / dihydroorotase: cad.
  2-Oxoglutaramate => 2-Oxoglutarate. 2-Oxoglutaramate + H2O <=> 2-Oxoglutarate + Ammonia (R00269, EC 3.5.1.3). Catalysed by omega-amidase: nit2 (108878880).
  L-Glutamine => D-Glucosamine 6-phosphate. L-Glutamine + D-Fructose 6-phosphate <=> L-Glutamate + D-Glucosamine 6-phosphate (R00768, EC 2.6.1.16). Catalysed by glutamine---fructose-6-phosphate transaminase (isomerizing): 108878362, gfpt2 (108899230).
  L-Glutamine => 5-Phosphoribosylamine. 5-Phosphoribosylamine + Diphosphate + L-Glutamate <=> L-Glutamine + 5-Phospho-alpha-D-ribose 1-diphosphate + H2O (R01072, EC 2.4.2.14). Catalysed by amidophosphoribosyltransferase: ppat (108879072).
  (S)-1-Pyrroline-5-carboxylate <=> L-Glutamate. (S)-1-Pyrroline-5-carboxylate + NAD+ + 2 H2O <=> L-Glutamate + NADH + H+ (R00707, EC 1.2.1.88). Catalysed by 1-pyrroline-5-carboxylate dehydrogenase: aldh4a1 (108890687).
  (S)-1-Pyrroline-5-carboxylate <=> L-Glutamate. (S)-1-Pyrroline-5-carboxylate + NADP+ + 2 H2O <=> L-Glutamate + NADPH + H+ (R00708, EC 1.2.1.88). Catalysed by 1-pyrroline-5-carboxylate dehydrogenase: aldh4a1.
  Citrate => beta-Citryl-L-glutamate. ATP + Citrate + L-Glutamate <=> ADP + Orthophosphate + beta-Citryl-L-glutamate (R10677, EC 6.3.1.17). Catalysed by beta-citrylglutamate/N-acetylaspartylglutamate synthase: rimkla (108891717).
  L-Alanine <=> Pyruvate. L-Alanine + 2-Oxoglutarate <=> Pyruvate + L-Glutamate (R00258, EC 2.6.1.2). Catalysed by alanine transaminase: 108883399, gpt (108883320), si:ch211-217a12.1 (108894443), 108890067.
  L-Alanine => Pyruvate. L-Alanine + Glyoxylate <=> Pyruvate + Glycine (R00369, EC 2.6.1.44). Catalysed by alanine-glyoxylate transaminase / (R)-3-amino-2-methylpropionate-pyruvate transaminase: 108873989, 108873991; alanine-glyoxylate transaminase / serine-glyoxylate transaminase / serine-pyruvate transaminase: 108894644, agxtb (108883474), agxta (108878947).
  2-Oxosuccinamate => Oxaloacetate. 2-Oxosuccinamate + H2O <=> Oxaloacetate + Ammonia (R00348, EC 3.5.1.3). Catalysed by omega-amidase: nit2.
  L-Aspartate <=> Oxaloacetate. L-Aspartate + 2-Oxoglutarate <=> Oxaloacetate + L-Glutamate (R00355, EC 2.6.1.1). Catalysed by aspartate aminotransferase, cytoplasmic: 108880832, got1l1 (108878719), got1 (108884141); aspartate aminotransferase, mitochondrial: got2b (108877798).
  L-Aspartate => Oxaloacetate. L-Aspartate + H2O + Oxygen <=> Oxaloacetate + Ammonia + Hydrogen peroxide (R00357, EC 1.4.3.2). Catalysed by L-amino-acid oxidase: il4i1 (108900578), 108902378, 108902379.
  D-Aspartate => Oxaloacetate. D-Aspartate + H2O + Oxygen <=> Oxaloacetate + Ammonia + Hydrogen peroxide (R00359, EC 1.4.3.1). Catalysed by D-aspartate oxidase: ddo (108902010).
  L-Asparagine => L-Aspartate. L-Asparagine + H2O <=> L-Aspartate + Ammonia (R00485, EC 3.5.1.1). Catalysed by L-asparaginase / beta-aspartyl-peptidase: asrgl1 (108895756), 108892800, si:dkey-103j14.5 (108894525).
  L-Aspartate => N-Acetyl-L-aspartate. Acetyl-CoA + L-Aspartate <=> CoA + N-Acetyl-L-aspartate (R00487, EC 2.3.1.17). Catalysed by aspartate N-acetyltransferase: 108900136, aspnat (108903071).
  N-Acetyl-L-aspartate => L-Aspartate. N-Acetyl-L-aspartate + H2O <=> Acetate + L-Aspartate (R00488, EC 3.5.1.15). Catalysed by aspartoacylase: aspa (108893836).
  L-Aspartate <=> L-Asparagine. ATP + L-Aspartate + L-Glutamine + H2O <=> AMP + Diphosphate + L-Asparagine + L-Glutamate (R00578, EC 6.3.5.4). Catalysed by asparagine synthase (glutamine-hydrolysing): asns (108896198).
  L-Aspartate => N6-(1,2-Dicarboxyethyl)-AMP. GTP + IMP + L-Aspartate <=> GDP + Orthophosphate + N6-(1,2-Dicarboxyethyl)-AMP (R01135, EC 6.3.4.4). Catalysed by adenylosuccinate synthase: adss2l (108893927), adss1 (108892608), adss2 (108897421).
  N6-(1,2-Dicarboxyethyl)-AMP => Fumarate. N6-(1,2-Dicarboxyethyl)-AMP <=> Fumarate + AMP (R01083, EC 4.3.2.2). Catalysed by adenylosuccinate lyase: adsl (108877674).
  L-Aspartate => N-Carbamoyl-L-aspartate. Carbamoyl phosphate + L-Aspartate <=> Orthophosphate + N-Carbamoyl-L-aspartate (R01397, EC 2.1.3.2). Catalysed by carbamoyl-phosphate synthase / aspartate carbamoyltransferase / dihydroorotase: cad.
  L-Aspartate => N-(L-Arginino)succinate. ATP + L-Citrulline + L-Aspartate <=> AMP + Diphosphate + N-(L-Arginino)succinate (R01954, EC 6.3.4.5). Catalysed by argininosuccinate synthase: ass1 (108874478).
  N-(L-Arginino)succinate => Fumarate. N-(L-Arginino)succinate <=> Fumarate + L-Arginine (R01086, EC 4.3.2.1). Catalysed by argininosuccinate lyase: asl (108893495).
  N-Acetyl-L-aspartate => N-Acetylaspartylglutamate. ATP + N-Acetyl-L-aspartate + L-Glutamate <=> ADP + Orthophosphate + N-Acetylaspartylglutamate (R10678, EC 6.3.2.41). Catalysed by beta-citrylglutamate/N-acetylaspartylglutamate synthase: rimkla.

[Compounds on the reference map, across all species]
Ammonia; Pyruvate; L-Glutamate; 2-Oxoglutarate; Oxaloacetate; L-Alanine; Succinate; L-Aspartate; L-Glutamine; Fumarate; L-Asparagine; Citrate; Carbamoyl phosphate; Succinate semialdehyde; 4-Aminobutanoate; D-Glucosamine 6-phosphate; D-Aspartate; N-Carbamoyl-L-aspartate; 2-Oxoglutaramate; N-Acetyl-L-aspartate; 2-Oxosuccinamate; 5-Phosphoribosylamine; N-(L-Arginino)succinate; N6-(1,2-Dicarboxyethyl)-AMP; (S)-1-Pyrroline-5-carboxylate; N-Acetylaspartylglutamate; beta-Citryl-L-glutamate; N-Acetylaspartylglutamylglutamate

[Modules complete in this genome]
  GABA (gamma-Aminobutyrate) shunt (M00027)

[Related pathways]
  Glycolysis / Gluconeogenesis; Citrate cycle (TCA cycle); Arginine biosynthesis; Purine metabolism; Pyrimidine metabolism; Glycine, serine and threonine metabolism; Arginine and proline metabolism; Histidine metabolism; beta-Alanine metabolism; D-Amino acid metabolism; Glutathione metabolism; Amino sugar and nucleotide sugar metabolism; Pyruvate metabolism; Glyoxylate and dicarboxylate metabolism; Butanoate metabolism; Nicotinate and nicotinamide metabolism; Pantothenate and CoA biosynthesis; Porphyrin metabolism; Nitrogen metabolism
